Glycosylphosphatidylinositol-anchor biosynthesis in Hirsutella minnesotensis 3608

Class: Glycolipid biosynthesis. Proteins placed by automatic annotation (unreviewed entries).

Other members. Genes: HIM_07795 (A0A0F7ZHL5), HIM_11219 (A0A0F7ZJ80), HIM_05935 (A0A0F7ZNZ0), HIM_07370 (A0A0F7ZTI5), HIM_05437 (A0A0F7ZUP9), HIM_07639 (A0A0F7ZYU2), HIM_04711 (A0A0F8A153), HIM_03338 (A0A0F8A2H3), HIM_07173 (A0A0F8A4D3), HIM_05215 (A0A0F8A5G5)
